A KEGG organism pathway
Organism: Pseudomonas glycinae (Prokaryotes > Bacteria > other Gammaproteobacteria > Pseudomonas)
The steps and any description are KEGG's general ones. This genome's genes are matched to them by orthology.

Genes
* AWU82_00645: flagellar hook-basal body complex protein FliE [K02408]
* AWU82_00650: flagellar basal body M-ring protein FliF [K02409]
* AWU82_00655: flagellar motor switch protein FliG [K02410]
* AWU82_00660: flagellar assembly protein FliH [K02411]
* fliI (AWU82_00665): flagellum-specific ATP synthase FliI [K02412; EC 7.4.2.8]
* AWU82_00670: flagella biosynthesis chaperone FliJ [K02413]
* AWU82_00690: flagellar hook-length control protein FliK [K02414]
* AWU82_00695: flagellar basal body-associated protein FliL [K02415]
* AWU82_07630: flagellar basal body-associated protein FliL [K02415]
* AWU82_00700: flagellar motor switch protein FliM [K02416]
* fliN (AWU82_00705): flagellar motor switch protein FliN [K02417]
* fliO (AWU82_00710): flagellar biosynthetic protein FliO [K02418]
* fliP (AWU82_00715): flagellar biosynthetic protein FliP [K02419]
* fliQ (AWU82_00720): flagellar biosynthetic protein FliQ [K02420]
* AWU82_00725: flagellar type III secretion system protein FliR [K02421]
* flhA (AWU82_00755): flagellar biosynthesis protein FlhA [K02400]
* flhB (AWU82_00730): flagellar biosynthesis protein FlhB [K02401]
* flgA (AWU82_25250): flagella basal body P-ring formation protein FlgA [K02386]
* AWU82_25235: flagellar basal body rod protein FlgB [K02387]
* flgC (AWU82_25230): flagellar basal body rod protein FlgC [K02388]
* AWU82_25225: flagellar hook assembly protein FlgD [K02389]
* AWU82_25220: flagellar hook protein FlgE [K02390]
* flgF (AWU82_00475): flagellar basal body rod protein FlgF [K02391]
* flgG (AWU82_00480): flagellar basal-body rod protein FlgG [K02392]
* AWU82_00485: flagellar L-ring protein [K02393]
* AWU82_00490: flagellar basal body P-ring protein FlgI [K02394]
* AWU82_00495: peptidoglycan hydrolase FlgJ [K02395]
* AWU82_00500: flagellar hook-associated protein FlgK [K02396]
* flgL (AWU82_00505): flagellar hook-associated protein 3 [K02397]
* AWU82_26600: OmpA family protein [K21218]
* AWU82_00605: flagellin FliC [K02406]
* AWU82_00615: flagellar hook protein FliD [K02407]
* AWU82_00620: flagella export chaperone FliS [K02422]
* AWU82_00625: flagellar protein FliT [K02423]
* motC (AWU82_00795): flagellar motor protein [K02556]
* motA (AWU82_04225): flagellar motor stator protein MotA [K02556]
* AWU82_00800: flagellar motor protein MotD [K02557]
* AWU82_04230: motility protein MotB [K02557]
* flgM (AWU82_25255): flagellar biosynthesis anti-sigma factor FlgM [K02398]
* AWU82_25260: flagellar protein FlgN [K02399]
* AWU82_07905: ABC transporter substrate-binding protein [K02424]
* AWU82_21020: cystine ABC transporter substrate-binding protein [K02424]
* AWU82_09135: RNA polymerase sigma factor RpoD [K03086]
* AWU82_00630: sigma-54-dependent Fis family transcriptional regulator [K10941]
* AWU82_19580: RNA polymerase factor sigma-54 [K03092]
* AWU82_00640: sigma-54-dependent Fis family transcriptional regulator [K10943]
* fliA (AWU82_00770): RNA polymerase sigma factor FliA [K02405]

The pathway described above: Flagellar assembly - Pseudomonas glycinae
KEGG pathway pgy02040
Class: Cellular Processes > Cell motility
